# Pantothenate and CoA biosynthesis - Methanosarcina horonobensis
KEGG pathway mhor00770
Organism: Methanosarcina horonobensis (Prokaryotes > Archaea > Methanobacteriota > Methanosarcina)
The steps and any description are KEGG's general ones. This genome's genes are matched to them by orthology.
Class: Metabolism > Metabolism of cofactors and vitamins

[Coenzyme A biosynthesis, archaea, 2-oxoisovalerate => 4-phosphopantoate => CoA (module M00914, partly present)]
Step 1: 3-Methyl-2-oxobutanoic acid => 2-Dehydropantoate. Reaction R01226. No gene is listed for this step.
Step 2: 2-Dehydropantoate <=> (R)-Pantoate. Reaction R02472. No gene is listed for this step.
Step 3: (R)-Pantoate => (R)-4-Phosphopantoate. ATP + (R)-Pantoate <=> ADP + (R)-4-Phosphopantoate (R09378, EC 2.7.1.169). Catalysed by pantoate kinase: MSHOH_1050.
Step 4: (R)-4-Phosphopantoate => D-4'-Phosphopantothenate. ATP + (R)-4-Phosphopantoate + beta-Alanine <=> AMP + Diphosphate + D-4'-Phosphopantothenate (R09379, EC 6.3.2.36). Catalysed by 4-phosphopantoate---beta-alanine ligase: MSHOH_1049.
Step 5: D-4'-Phosphopantothenate => (R)-4'-Phosphopantothenoyl-L-cysteine. CTP + D-4'-Phosphopantothenate + L-Cysteine <=> CMP + Diphosphate + (R)-4'-Phosphopantothenoyl-L-cysteine (R04231, EC 6.3.2.5). Catalysed by phosphopantothenoylcysteine decarboxylase / phosphopantothenate---cysteine ligase: MSHOH_1051.
Step 6: (R)-4'-Phosphopantothenoyl-L-cysteine => Pantetheine 4'-phosphate. (R)-4'-Phosphopantothenoyl-L-cysteine <=> Pantetheine 4'-phosphate + CO2 (R03269, EC 4.1.1.36). Catalysed by phosphopantothenoylcysteine decarboxylase / phosphopantothenate---cysteine ligase: MSHOH_1051.
Step 7: Pantetheine 4'-phosphate <=> Dephospho-CoA. ATP + Pantetheine 4'-phosphate <=> Diphosphate + Dephospho-CoA (R03035, EC 2.7.7.3). Catalysed by pantetheine-phosphate adenylyltransferase: MSHOH_3086.
Step 8: Dephospho-CoA => CoA. GTP + Dephospho-CoA <=> GDP + CoA (R12608, EC 2.7.1.237). Catalysed by GTP-dependent dephospho-CoA kinase: MSHOH_0826.

[Further reactions]
  L-Valine <=> 3-Methyl-2-oxobutanoic acid. L-Valine + 2-Oxoglutarate <=> 3-Methyl-2-oxobutanoic acid + L-Glutamate (R01214, EC 2.6.1.42). Catalysed by branched-chain amino acid aminotransferase: MSHOH_0343, MSHOH_1507.
  L-Aspartate => beta-Alanine. L-Aspartate <=> beta-Alanine + CO2 (R00489, EC 4.1.1.11). Catalysed by tyrosine decarboxylase / aspartate 1-decarboxylase: MSHOH_4092.
  CoA + Apo-[acyl-carrier protein] => Acyl-carrier protein + Adenosine 3',5'-bisphosphate. CoA + Apo-[acyl-carrier protein] <=> Adenosine 3',5'-bisphosphate + Acyl-carrier protein (R01625, EC 2.7.8.-). Catalysed by 4'-phosphopantetheinyl transferase: MSHOH_0808.
  Pyruvate => (S)-2-Acetolactate. (S)-2-Acetolactate + CO2 <=> 2 Pyruvate (R00226, EC 2.2.1.6). Catalysed by acetolactate synthase I/II/III large subunit: MSHOH_0753, MSHOH_1858, MSHOH_2982; acetolactate synthase I/III small subunit: MSHOH_0754.
  (S)-2-Acetolactate => (R)-2,3-Dihydroxy-3-methylbutanoate. (R)-2,3-Dihydroxy-3-methylbutanoate + NADP+ <=> (S)-2-Acetolactate + NADPH + H+ (R04439, EC 1.1.1.86). Catalysed by ketol-acid reductoisomerase: MSHOH_0755.
  (R)-2,3-Dihydroxy-3-methylbutanoate => 3-Methyl-2-oxobutanoic acid. (R)-2,3-Dihydroxy-3-methylbutanoate <=> 3-Methyl-2-oxobutanoic acid + H2O (R04441, EC 4.2.1.9). Catalysed by dihydroxy-acid dehydratase: MSHOH_1251.

[Compounds on the reference map, across all species]
CoA; Pyruvate; L-Aspartate; Adenosine 3',5'-bisphosphate; L-Cysteine; beta-Alanine; Uracil; 3-Methyl-2-oxobutanoic acid; L-Valine; Acyl-carrier protein; 5,6-Dihydrouracil; (R)-Pantoate; Spermine; Pantetheine; Pantothenate; Dephospho-CoA; 2-Dehydropantoate; (R)-4-Dehydropantoate; (R)-3,3-Dimethylmalate; Pantetheine 4'-phosphate; 3-Ureidopropionate; D-4'-Phosphopantothenate; Apo-[acyl-carrier protein]; N-((R)-Pantothenoyl)-L-cysteine; (R)-2,3-Dihydroxy-3-methylbutanoate; (R)-4'-Phosphopantothenoyl-L-cysteine; 3-Aminopropanal; Pantothenol; (S)-2-Acetolactate; (R)-4-Phosphopantoate

[Modules complete in this genome]
  Valine/isoleucine biosynthesis, pyruvate => valine / 2-oxobutanoate => isoleucine (M00019)

[Related pathways]
  Glycolysis / Gluconeogenesis; Pyrimidine metabolism; Alanine, aspartate and glutamate metabolism; Cysteine and methionine metabolism; Arginine and proline metabolism; beta-Alanine metabolism; Propanoate metabolism
